L-lysine biosynthesis via AAA pathway in Natrialba chahannaoensis JCM 10990

Class: Amino-acid biosynthesis. Proteins placed by automatic annotation (unreviewed entries).

Sub-pathway: L-lysine from L-alpha-aminoadipate (Thermus route)
Step 2 of 5: [amino-group carrier protein]-L-2-aminoadipate 6-kinase (EC 2.7.2.17); [amino-group carrier protein]-L-glutamate 6-kinase (EC 2.7.2.19). Genes: lysZ (C482_04996, M0AWE2)
  [amino-group carrier protein]-C-terminal-N-(1,4-dicarboxybutan-1-yl)-L-glutamine + ATP = [amino-group carrier protein]-C-terminal-N-(1-carboxy-5-phosphooxy-5-oxopentan-1-yl)-L-glutamine + ADP [RHEA:41944]
  [amino-group carrier protein]-C-terminal-gamma-(L-glutamyl)-L-glutamate + ATP = [amino-group carrier protein]-C-terminal-gamma-(5-phospho-L-glutamyl)-L-glutamate + ADP [RHEA:52632]
Step 3 of 5: [amino-group carrier protein]-6-phospho-L-2-aminoadipate reductase (EC 1.2.1.103); [amino-group carrier protein]-5-phospho-L-glutamate reductase (EC 1.2.1.106). Genes: argC (C482_04991, M0AWW2)
  [amino-group carrier protein]-C-terminal-N-(1-carboxy-5-oxopentan-1-yl)-L-glutamine + phosphate + NADP(+) = [amino-group carrier protein]-C-terminal-N-(1-carboxy-5-phosphooxy-5-oxopentan-1-yl)-L-glutamine + NADPH + H(+) [RHEA:41948]
  [amino-group carrier protein]-C-terminal-gamma-(L-glutamyl-5-semialdehyde)-L-glutamate + phosphate + NADP(+) = [amino-group carrier protein]-C-terminal-gamma-(5-phospho-L-glutamyl)-L-glutamate + NADPH + H(+) [RHEA:52668]
Step 4 of 5: [amino group carrier protein]-gamma-(L-lysyl)-L-glutamate aminotransferase (EC 2.6.1.118); [amino-group carrier protein]-gamma-(L-ornithyl)-L-glutamate aminotransferase (EC 2.6.1.124). Genes: lysJ (C482_05001, M0AXE0)
  [amino-group carrier protein]-C-terminal-gamma-(L-lysyl)-L-glutamate + 2-oxoglutarate = [amino-group carrier protein]-C-terminal-N-(1-carboxy-5-oxopentan-1-yl)-L-glutamine + L-glutamate [RHEA:41952]
  [amino-group carrier protein]-C-terminal-gamma-(L-ornithyl)-L-glutamate + 2-oxoglutarate = [amino-group carrier protein]-C-terminal-gamma-(L-glutamyl-5-semialdehyde)-L-glutamate + L-glutamate [RHEA:52672]
Step 5 of 5: [amino group carrier protein]-lysine hydrolase (EC 3.5.1.130); [amino group carrier protein]-ornithine hydrolase (EC 3.5.1.132). Genes: lysK (C482_05006, M0AYF0)
  [amino-group carrier protein]-C-terminal-gamma-(L-lysyl)-L-glutamate + H2O = [amino-group carrier protein]-C-terminal-L-glutamate + L-lysine [RHEA:48684]
  [amino-group carrier protein]-C-terminal-gamma-(L-ornithyl)-L-glutamate + H2O = [amino-group carrier protein]-C-terminal-L-glutamate + L-ornithine [RHEA:52676]
